Organism: Ziziphus jujuba
Source: PlantRegMap
Method: promoter motif matches that lie in conserved elements or pass the FunTFBS conservation filter

Targets with a functional binding site (FunTFBS) (29):
LOC107430936, LOC107434819, LOC107433408, LOC107412780, LOC107422346, LOC107428440, LOC107415241, LOC107430189, LOC107434678, LOC107412940, LOC107413708, LOC107426166, LOC107415322, LOC107411214, LOC107419004, LOC107429394, LOC107411423, LOC107434446, LOC107414632, LOC107415480, LOC107407571, LOC107409137, LOC107431753, LOC107431007, LOC107403886,
LOC107426240, LOC107420618, LOC107421134, LOC107412879

Targets with a motif in a conserved element (134):
LOC107411992, LOC107426640, LOC107406305, LOC107433056, LOC107404529, LOC107428693, LOC107425054, LOC107420124, LOC107425967, LOC107416853, LOC107435830, LOC107416006, LOC107429053, LOC107404772, LOC107404360, LOC107433537, LOC107430477, LOC107411706, LOC107432355, LOC107426999, LOC107415092, LOC107414399, LOC107434856, LOC107411061, LOC107424359,
LOC107429439, LOC107405334, LOC107403473, LOC107416765, LOC107412471, LOC107428337, LOC107417669, LOC107403652, LOC107426340, LOC107433815, LOC107430964, LOC107423951, LOC107435985, LOC107406256, LOC107435091, LOC107433863, LOC107406079, LOC107420802, LOC107417707, LOC107424379, LOC107415597, LOC107415929, LOC107428304, LOC107415012, LOC107406266,
LOC107427173, LOC107429087, LOC107414001, LOC107415391, LOC107412102, LOC107413687, LOC107405863, LOC107404642, LOC107403809, LOC107411240, LOC107425238, LOC107423780, LOC107429442, LOC107434820, LOC107411978, LOC107407299, LOC107420683, LOC107434828, LOC107423302, LOC107413720, LOC107421647, LOC107425820, LOC107434615, LOC107433653, LOC107422864,
LOC107430322, LOC107404311, LOC107427716, LOC107426136, LOC107410677, LOC107425471, LOC107404648, LOC107419838, LOC107407667, LOC107414739, LOC107412430, LOC107427834, LOC107433684, LOC107415758, LOC107423518, LOC107403953, LOC107409091, LOC107424016, LOC107411389, LOC107434403, LOC107429914, LOC107427715, LOC107413992, LOC107417277, LOC107404626,
LOC107420131, LOC107413850, LOC107422860, LOC107407271, LOC107406993, LOC107407124, LOC107405752, LOC107422861, LOC107435206, LOC107404213, LOC107426726, LOC107416997, LOC107415121, LOC107432482, LOC107423522, LOC107415153, LOC107427270, LOC107421231, LOC107430958, LOC107419014, LOC107433113, LOC107426003, LOC107428172, LOC107430111, LOC107410275,
LOC107410922, LOC107427528, LOC107404484, LOC107433249, LOC107430626, LOC107415950, LOC107406804, LOC107419686, LOC107426813

Regulon: LOC107415212 targets
Product: uncharacterized LOC107415212
